Pentose phosphate pathway in Terasakiella magnetica

Class: Carbohydrate degradation. Proteins placed by automatic annotation (unreviewed entries).

Sub-pathway: D-glyceraldehyde 3-phosphate and beta-D-fructose 6-phosphate from D-ribose 5-phosphate and D-xylulose 5-phosphate (non-oxidative stage)
Step 2 of 3: transaldolase (EC 2.2.1.2). Genes: tal (MTBPR1_70024, A0A1C3RKA8)
  D-sedoheptulose 7-phosphate + D-glyceraldehyde 3-phosphate = D-erythrose 4-phosphate + beta-D-fructose 6-phosphate [RHEA:17053]
